One subsystem of KBase model GCF_000828895.1, a genome-scale metabolic model of Serpentinimonas raichei: 13 reactions and 14 genes.
The model file names no subsystems; reactions are grouped by the subsystem or pathway that their identifiers have in BiGG, VMH, KEGG or MetaCyc, so a group may be only a fragment of its pathway.

1. L-Aspartic acid:oxygen oxidoreductase (deaminating), EC 1.4.3.16, 1.4.3.2
   H2O + O2 + L-Aspartate => NH3 + H2O2 + Oxaloacetate  (cytosol)
   Genes: SRAA_RS05850
   KEGG R00357

2. L-Aspartate:2-oxoglutarate aminotransferase, EC 2.6.1.1
   2-Oxoglutarate + L-Aspartate <=> L-Glutamate + Oxaloacetate  (cytosol)
   Genes: SRAA_RS03800 and SRAA_RS02015
   KEGG R00355

3. L-glutamine:D-fructose-6-phosphate isomerase (deaminating), EC 2.6.1.16
   L-Glutamine + D-fructose-6-phosphate <=> L-Glutamate + D-Glucosamine phosphate  (cytosol)
   Genes: SRAA_RS00555
   KEGG R00768

4. L-Glutamate:NAD+ oxidoreductase (deaminating), EC 1.4.1.2, 1.4.1.3, 1.4.1.4
   H2O + NAD + L-Glutamate <=> NADH + NH3 + 2-Oxoglutarate + H+  (cytosol)
   Genes: SRAA_RS03780
   KEGG R00243

5. 4-Aminobutanoate:2-oxoglutarate aminotransferase, EC 2.6.1.19
   2-Oxoglutarate + GABA <=> L-Glutamate + 4-Oxobutanoate  (cytosol)
   Genes: SRAA_RS06855
   KEGG R01648

6. L-Glutamate:ammonia ligase (ADP-forming), EC 6.3.1.2
   ATP + NH3 + L-Glutamate => ADP + Phosphate + L-Glutamine + H+  (cytosol)
   Genes: SRAA_RS09595
   KEGG R00253

7. L-Glutamine amidohydrolase, EC 3.5.1.2, 3.5.1.38, 6.3.5.4
   H2O + L-Glutamine => NH3 + L-Glutamate  (cytosol)
   Genes: SRAA_RS07955
   KEGG R00256

8. L-Glutamate:NADP+ oxidoreductase (deaminating), EC 1.4.1.3, 1.4.1.4
   H2O + NADP + L-Glutamate <=> NADPH + NH3 + 2-Oxoglutarate + H+  (cytosol)
   Genes: SRAA_RS03355 and SRAA_RS03780
   KEGG R00248

9. L-Glutamate:NADP+ oxidoreductase (transaminating), EC 1.4.1.13
   NADP + 2 L-Glutamate <=> NADPH + 2-Oxoglutarate + L-Glutamine + H+  (cytosol)
   Genes: SRAA_RS01350 and SRAA_RS01345
   KEGG R00114

10. L-aspartate:L-glutamine amido-ligase (AMP-forming), EC 6.3.5.4
   H2O + ATP + L-Aspartate + L-Glutamine => PPi + AMP + L-Glutamate + 2 H+ + L-Asparagine  (cytosol)
   KEGG R00578

11. L-Asparagine amidohydrolase, EC 3.5.1.1, 3.5.1.38
   H2O + L-Asparagine => NH3 + L-Aspartate  (cytosol)
   Genes: SRAA_RS04755
   KEGG R00485

12. L-Citrulline:L-aspartate ligase (AMP-forming), EC 6.3.4.5
   ATP + L-Aspartate + Citrulline <=> PPi + AMP + 2 H+ + L-Argininosuccinate  (cytosol)
   Genes: SRAA_RS07425
   KEGG R01954

13. 2-(Nomega-L-arginino)succinate arginine-lyase (fumarate-forming), EC 4.3.2.1
   L-Argininosuccinate <=> L-Arginine + Fumarate  (cytosol)
   Genes: SRAA_RS09645
   KEGG R01086

Genes: SRAA_RS05850, SRAA_RS09645, SRAA_RS00555, SRAA_RS03780, SRAA_RS06855, SRAA_RS09595, SRAA_RS07955, SRAA_RS03355, SRAA_RS03800, SRAA_RS02015, SRAA_RS07425, SRAA_RS01350, SRAA_RS01345, SRAA_RS04755

Subsystem: Alanine, aspartate and glutamate metabolism